A KEGG organism pathway
Organism: Drosophila virilis (Eukaryotes > Animals > Insects > Diptera)
Derived from the reference map by orthology, which does not show that the pathway is active here.

[Reaction sequence 1]
1. Uracil <=> 5,6-Dihydrouracil. 5,6-Dihydrouracil + NADP+ <=> Uracil + NADPH + H+ (R00978, EC 1.3.1.2). Catalysed by dihydropyrimidine dehydrogenase (NADP+): su(r) (6632051).
2. 5,6-Dihydrouracil <=> 3-Ureidopropionate. 5,6-Dihydrouracil + H2O <=> 3-Ureidopropionate (R02269, EC 3.5.2.2). Catalysed by dihydropyrimidinase: 6624974, 6625237, CRMP (6633055).
3. 3-Ureidopropionate => beta-Alanine. 3-Ureidopropionate + H2O <=> beta-Alanine + CO2 + Ammonia (R00905, EC 3.5.1.6). Catalysed by beta-ureidopropionase: 116650873, 6636439.
4. New starting compound: Thymine <=> (R)-5,6-Dihydrothymine. (R)-5,6-Dihydrothymine + NADP+ <=> Thymine + NADPH + H+ (R01415, EC 1.3.1.2). Catalysed by dihydropyrimidine dehydrogenase (NADP+): su(r).
5. (R)-5,6-Dihydrothymine <=> (R)-3-Ureidoisobutyrate. (R)-5,6-Dihydrothymine + H2O <=> (R)-3-Ureidoisobutyrate (R03055, EC 3.5.2.2). Catalysed by dihydropyrimidinase: 6624974, 6625237, CRMP.
6. (R)-3-Ureidoisobutyrate => (R)-3-Amino-2-methylpropanoate. (R)-3-Ureidoisobutyrate + H2O <=> (R)-3-Amino-2-methylpropanoate + CO2 + Ammonia (R04666, EC 3.5.1.6). Catalysed by beta-ureidopropionase: 116650873, 6636439.

[Reaction sequence 2]
1. UMP <=> UDP. ATP + UMP <=> ADP + UDP (R00158, EC 2.7.4.14). Catalysed by UMP-CMP kinase: Cmpk (6630933).
2. UDP <=> UTP. ATP + UDP <=> ADP + UTP (R00156, EC 2.7.4.6). Catalysed by nucleoside-diphosphate kinase: awd (6629328), nmdyn-D7 (6630121), nmdyn-D6 (6631755).
3. UTP => CTP. ATP + UTP + Ammonia <=> ADP + Orthophosphate + CTP (R00571, EC 6.3.4.2). Catalysed by CTP synthase: Ctps (6622655). Alternatively: ATP + UTP + L-Glutamine + H2O <=> ADP + Orthophosphate + CTP + L-Glutamate (R00573, EC 6.3.4.2). Catalysed by CTP synthase: Ctps.
4. CTP <=> CDP. ATP + CDP <=> ADP + CTP (R00570, EC 2.7.4.6). Catalysed by nucleoside-diphosphate kinase: awd, nmdyn-D7, nmdyn-D6.

[Reaction sequence 3]
1. ADP => dADP. dADP + Thioredoxin disulfide + H2O <=> Thioredoxin + ADP (R02017, EC 1.17.4.1). Catalysed by ribonucleoside-diphosphate reductase subunit M1: RnrL (6636907); ribonucleoside-diphosphate reductase subunit M2: RnrS (6635811).
2. dADP => dATP. ATP + dADP <=> ADP + dATP (R01137, EC 2.7.4.6). Catalysed by nucleoside-diphosphate kinase: awd, nmdyn-D7, nmdyn-D6.
3. New starting compound: GDP => dGDP. dGDP + Thioredoxin disulfide + H2O <=> GDP + Thioredoxin (R02019, EC 1.17.4.1). Catalysed by ribonucleoside-diphosphate reductase subunit M1: RnrL; ribonucleoside-diphosphate reductase subunit M2: RnrS.
4. dGDP => dGTP. ATP + dGDP <=> ADP + dGTP (R01857, EC 2.7.4.6). Catalysed by nucleoside-diphosphate kinase: awd, nmdyn-D7, nmdyn-D6.
5. New starting compound: CDP => dCDP. dCDP + Thioredoxin disulfide + H2O <=> Thioredoxin + CDP (R02024, EC 1.17.4.1). Catalysed by ribonucleoside-diphosphate reductase subunit M1: RnrL; ribonucleoside-diphosphate reductase subunit M2: RnrS.
6. dCDP <=> dCTP. ATP + dCDP <=> ADP + dCTP (R02326, EC 2.7.4.6). Catalysed by nucleoside-diphosphate kinase: awd, nmdyn-D7, nmdyn-D6.
7. New starting compound: UDP => dUDP. dUDP + Thioredoxin disulfide + H2O <=> Thioredoxin + UDP (R02018, EC 1.17.4.1). Catalysed by ribonucleoside-diphosphate reductase subunit M1: RnrL; ribonucleoside-diphosphate reductase subunit M2: RnrS.
8. dUDP <=> dUTP. ATP + dUDP <=> ADP + dUTP (R02331, EC 2.7.4.6). Catalysed by nucleoside-diphosphate kinase: awd, nmdyn-D7, nmdyn-D6.

[Reaction sequence 4]
1. L-Glutamine => Carbamoyl phosphate. 2 ATP + L-Glutamine + HCO3- + H2O <=> 2 ADP + Orthophosphate + L-Glutamate + Carbamoyl phosphate (R00575, EC 6.3.5.5). Catalysed by carbamoyl-phosphate synthase / aspartate carbamoyltransferase / dihydroorotase: r (6631988).
2. Carbamoyl phosphate => N-Carbamoyl-L-aspartate. Carbamoyl phosphate + L-Aspartate <=> Orthophosphate + N-Carbamoyl-L-aspartate (R01397, EC 2.1.3.2). Catalysed by carbamoyl-phosphate synthase / aspartate carbamoyltransferase / dihydroorotase: r.
3. N-Carbamoyl-L-aspartate <=> (S)-Dihydroorotate. (S)-Dihydroorotate + H2O <=> N-Carbamoyl-L-aspartate (R01993, EC 3.5.2.3). Catalysed by carbamoyl-phosphate synthase / aspartate carbamoyltransferase / dihydroorotase: r.
4. (S)-Dihydroorotate <=> Orotate. (S)-Dihydroorotate + Quinone <=> Orotate + Hydroquinone (R01868, EC 1.3.5.2). Catalysed by dihydroorotate dehydrogenase: Dhod (6633157).
5. Orotate + 5-Phospho-alpha-D-ribose 1-diphosphate <=> Orotidine 5'-phosphate. Orotidine 5'-phosphate + Diphosphate <=> Orotate + 5-Phospho-alpha-D-ribose 1-diphosphate (R01870, EC 2.4.2.10). Catalysed by uridine monophosphate synthetase: r-l (6632871).
6. Orotidine 5'-phosphate => UMP. Orotidine 5'-phosphate <=> UMP + CO2 (R00965, EC 4.1.1.23). Catalysed by uridine monophosphate synthetase: r-l.

[Reaction sequence 5 (genes listed for only part of it)]
1. UDP => dUDP. Reaction R02018 (RnrL, RnrS), as in step 7 of reaction sequence 3.
2. dUDP <=> dUTP. Reaction R02331 (awd, nmdyn-D7, nmdyn-D6), as in step 8 of reaction sequence 3.
3. dUTP => dUMP. Reaction R02100. No gene is listed for this step.
4. dUMP => dTMP. dUMP + 5,10-Methylenetetrahydrofolate <=> Dihydrofolate + dTMP (R02101, EC 2.1.1.45). Catalysed by thymidylate synthase: Ts (6634123).
5. dTMP => dTDP. ATP + dTMP <=> ADP + dTDP (R02094, EC 2.7.4.9). Catalysed by dTMP kinase: 6626024.
6. dTDP <=> dTTP. ATP + dTDP <=> ADP + dTTP (R02093, EC 2.7.4.6). Catalysed by nucleoside-diphosphate kinase: awd, nmdyn-D7, nmdyn-D6.

[Further reactions]
- UMP => Uridine. UMP + H2O <=> Uridine + Orthophosphate (R00963, EC 3.1.3.5). Catalysed by 5'-nucleotidase: 6626608, Nt5b (6635454); 5'-nucleotidase: 6625221, 6625222, 6625223, 6625513, 6625516, 6625517.
- Uridine => UMP. ATP + Uridine <=> ADP + UMP (R00964, EC 2.7.1.48). Catalysed by uridine kinase: l(2)k01209 (6625896), Uck (6630417).
- Uracil <=> Pseudouridine 5'-phosphate. Uracil + D-Ribose 5-phosphate <=> Pseudouridine 5'-phosphate + H2O (R01055, EC 4.2.1.70). Catalysed by pseudouridylate synthase / pseudouridine kinase: 6628193.
- Uridine => UMP. UTP + Uridine <=> UDP + UMP (R00967). Catalysed by uridine kinase: l(2)k01209, Uck.
- Uridine => UMP. GTP + Uridine <=> GDP + UMP (R00968, EC 2.7.1.48). Catalysed by uridine kinase: l(2)k01209, Uck.
- Uridine => UMP. ITP + Uridine <=> IDP + UMP (R00970). Catalysed by uridine kinase: l(2)k01209, Uck.
- Uridine <=> Uracil. Uridine + Orthophosphate <=> Uracil + alpha-D-Ribose 1-phosphate (R01876, EC 2.4.2.3). Catalysed by uridine phosphorylase: 6631075.
- Uridine => UMP. dGTP + Uridine <=> dGDP + UMP (R01880). Catalysed by uridine kinase: l(2)k01209, Uck.
- Uridine => UMP. dTTP + Uridine <=> dTDP + UMP (R02097). Catalysed by uridine kinase: l(2)k01209, Uck.
- Uridine => UMP. dCTP + Uridine <=> dCDP + UMP (R02327). Catalysed by uridine kinase: l(2)k01209, Uck.
- Uridine => UMP. dUTP + Uridine <=> dUDP + UMP (R02332). Catalysed by uridine kinase: l(2)k01209, Uck.
- UDP => UMP. UDP + H2O <=> UMP + Orthophosphate (R00155, EC 3.6.1.6). Catalysed by ectonucleoside triphosphate diphosphohydrolase 5/6: NTPase (6634237); soluble calcium-activated nucleotidase 1: 6632365.
- dUMP => dUDP. ATP + dUMP <=> ADP + dUDP (R02098, EC 2.7.4.9). Catalysed by dTMP kinase: 6626024.
- dUMP => Deoxyuridine. dUMP + H2O <=> Deoxyuridine + Orthophosphate (R02102, EC 3.1.3.5). Catalysed by 5'-nucleotidase: 6626608, Nt5b; 5'-nucleotidase: 6625221, 6625222, 6625223, 6625513, 6625516, 6625517.
- Deoxyuridine => dUMP. ATP + Deoxyuridine <=> ADP + dUMP (R02099, EC 2.7.1.145). Catalysed by deoxynucleoside kinase: dnk (6631195).
- Deoxyuridine <=> Uracil. Deoxyuridine + Orthophosphate <=> Uracil + 2-Deoxy-D-ribose 1-phosphate (R02484, EC 2.4.2.3). Catalysed by uridine phosphorylase: 6631075.
- dTMP => Thymidine. dTMP + H2O <=> Thymidine + Orthophosphate (R01569, EC 3.1.3.5). Catalysed by 5'-nucleotidase: 6626608, Nt5b; 5'-nucleotidase: 6625221, 6625222, 6625223, 6625513, 6625516, 6625517.
- Thymidine => dTMP. ATP + Thymidine <=> ADP + dTMP (R01567, EC 2.7.1.145). Catalysed by deoxynucleoside kinase: dnk.
- Cytidine => CMP. ATP + Cytidine <=> ADP + CMP (R00513, EC 2.7.1.48). Catalysed by uridine kinase: l(2)k01209, Uck.
- CMP => Cytidine. CMP + H2O <=> Cytidine + Orthophosphate (R00511, EC 3.1.3.5, 3.1.3.91). Catalysed by 5'-nucleotidase: 6626608, Nt5b; 5'-nucleotidase: 6625221, 6625222, 6625223, 6625513, 6625516, 6625517; 7-methylguanosine nucleotidase: cN-IIIB (6624784).
- Cytidine => CMP. UTP + Cytidine <=> UDP + CMP (R00516). Catalysed by uridine kinase: l(2)k01209, Uck.
- CMP <=> CDP. ATP + CMP <=> ADP + CDP (R00512, EC 2.7.4.14). Catalysed by UMP-CMP kinase: Cmpk.
- dCMP => dUMP. dCMP + H2O <=> dUMP + Ammonia (R01663, EC 3.5.4.12). Catalysed by dCMP deaminase: 6622335.
- dCMP => Deoxycytidine. dCMP + H2O <=> Deoxycytidine + Orthophosphate (R01664, EC 3.1.3.5). Catalysed by 5'-nucleotidase: 6626608, Nt5b; 5'-nucleotidase: 6625221, 6625222, 6625223, 6625513, 6625516, 6625517.
- Deoxycytidine => dCMP. ATP + Deoxycytidine <=> ADP + dCMP (R01666, EC 2.7.1.145). Catalysed by deoxynucleoside kinase: dnk.
- dCMP <=> dCDP. ATP + dCMP <=> ADP + dCDP (R01665, EC 2.7.4.14). Catalysed by UMP-CMP kinase: Cmpk.
- 2'-Deoxy-5-hydroxymethylcytidine-5'-diphosphate => 2'-Deoxy-5-hydroxymethylcytidine-5'-triphosphate. 2'-Deoxy-5-hydroxymethylcytidine-5'-diphosphate + ATP <=> 2'-Deoxy-5-hydroxymethylcytidine-5'-triphosphate + ADP (R00139, EC 2.7.4.6). Catalysed by nucleoside-diphosphate kinase: awd, nmdyn-D7, nmdyn-D6.
- Deoxycytidine => Deoxyuridine. Deoxycytidine + H2O <=> Deoxyuridine + Ammonia (R02485, EC 3.5.4.5). Catalysed by cytidine deaminase: 6629223, 6629224, 6629225.
- Cytidine => CMP. GTP + Cytidine <=> GDP + CMP (R00517, EC 2.7.1.48). Catalysed by uridine kinase: l(2)k01209, Uck.
- Cytidine => CMP. dATP + Cytidine <=> dADP + CMP (R01548). Catalysed by uridine kinase: l(2)k01209, Uck.
- Cytidine => Uridine. Cytidine + H2O <=> Uridine + Ammonia (R01878, EC 3.5.4.5). Catalysed by cytidine deaminase: 6629223, 6629224, 6629225.
- Cytidine => CMP. dGTP + Cytidine <=> dGDP + CMP (R02091). Catalysed by uridine kinase: l(2)k01209, Uck.
- Cytidine => CMP. dCTP + Cytidine <=> dCDP + CMP (R02371). Catalysed by uridine kinase: l(2)k01209, Uck.
- Cytidine => CMP. dUTP + Cytidine <=> dUDP + CMP (R02372). Catalysed by uridine kinase: l(2)k01209, Uck.
- P1,P4-Bis(5'-uridyl) tetraphosphate => UTP. P1,P4-Bis(5'-uridyl) tetraphosphate + H2O <=> UTP + UMP (R00969, EC 3.6.1.17). Catalysed by bis(5'-nucleosidyl)-tetraphosphatase: Datp (6633962).
- Pseudouridine => Pseudouridine 5'-phosphate. ATP + Pseudouridine <=> ADP + Pseudouridine 5'-phosphate (R03315, EC 2.7.1.83). Catalysed by pseudouridylate synthase / pseudouridine kinase: 6628193.

This pathway is Pyrimidine metabolism - Drosophila virilis.
KEGG pathway dvi00240
Class: Metabolism > Nucleotide metabolism

[Modules complete in this genome]
- Pyrimidine degradation, uracil => beta-alanine, thymine => 3-aminoisobutanoate (M00046)
- Pyrimidine ribonucleotide biosynthesis, UMP => UDP/UTP,CDP/CTP (M00052)
- Deoxyribonucleotide biosynthesis, ADP/GDP/CDP/UDP => dATP/dGTP/dCTP/dUTP (M00053)
